Organism: Mycolicibacterium parafortuitum. Proteins placed by automatic annotation (unreviewed entries).

Member: ribonucleoside-diphosphate reductase (EC 1.17.4.1). Genes: MPP7335_02869 (A0A375YJ46), MPP7335_02886 (A0A375YJC8)
  a 2'-deoxyribonucleoside 5'-diphosphate + [thioredoxin]-disulfide + H2O = a ribonucleoside 5'-diphosphate + [thioredoxin]-dithiol [RHEA:23252]

Pathway: DNA replication (genetic information processing) in Mycolicibacterium parafortuitum.
